A KEGG organism pathway
Organism: Magallana angulata (Portugese oyster) (Eukaryotes > Animals > other Protostomes > Mollusks) (part 2 of 2)
Projected from a reference pathway through KEGG orthologs, so not all of it need apply to this organism.

Genes:
* 128165572: somatostatin receptor type 2-like [K04220]
* 128181308: somatostatin receptor type 4-like isoform X1 [K04220]
* 128168191: substance-P receptor-like isoform X1 [K04222]
* 128178311: tachykinin-like peptides receptor 99D [K04223]
* 128164425: tachykinin-like peptides receptor 86C [K04223]
* 128166856: substance-K receptor-like [K04223]
* 128171398: C-C chemokine receptor type 7-like [K04223]
* 128167563: tachykinin-like peptides receptor 99D isoform X1 [K04224]
* 128168353: RYamide receptor-like [K04224]
* 128181362: terepressin/terephysin-like [K05242]
* 128184310: neuropeptide S receptor-like [K04226]
* 128155491: cephalotocin receptor 1-like [K04226]
* 128156415: cephalotocin receptor 1-like [K04226]
* 128170599: apelin receptor A-like [K04226]
* 128171163: neuropeptide S receptor-like [K04227]
* 128181881: uncharacterized protein LOC128181881 [K01315; EC 3.4.21.7]
* 128172103: uncharacterized protein LOC128172103 [K01315; EC 3.4.21.7]
* 128172303: uncharacterized protein LOC128172303 [K01315; EC 3.4.21.7]
* 128175731: apolipoprotein(a)-like [K01315; EC 3.4.21.7]
* 128164484: type-1 angiotensin II receptor-like [K04234]
* 128166764: G-protein coupled receptor 87-like [K04234]
* 128167205: trace amine-associated receptor 8-like [K04234]
* 128167442: neuromedin-U receptor 2-like [K04234]
* 128163686: melanin-concentrating hormone receptor 2-like [K05054]
* 128155959: olfactory receptor 51V1-like [K05054]
* 128173321: olfactory receptor 51V1-like [K05054]
* 128178394: follicle-stimulating hormone receptor-like [K04247]
* 128177538: thyrostimulin alpha-2 subunit-like [K25483]
* 128177561: thyrostimulin beta-5 subunit-like [K25484]
* 128157155: prostaglandin F2-alpha receptor-like [K04259]
* 128164570: prostaglandin E2 receptor EP3 subtype-like [K04260]
* 128189300: prostaglandin E2 receptor EP4 subtype-like [K04261]
* 128189649: prostaglandin E2 receptor EP4 subtype-like [K04261]
* 128190078: prostacyclin receptor-like [K04261]
* 128190157: prostaglandin E2 receptor EP4 subtype-like [K04261]
* 128190171: prostaglandin E2 receptor EP4 subtype-like [K04261]
* 128190576: prostaglandin E2 receptor EP4 subtype-like [K04261]
* 128190828: prostaglandin E2 receptor EP4 subtype-like [K04261]
* 128164402: prostaglandin E2 receptor EP4 subtype-like [K04261]
* 128164403: prostaglandin E2 receptor EP4 subtype-like [K04261]
* 128164419: prostaglandin E2 receptor EP4 subtype-like [K04261]
* 128164469: prostaglandin E2 receptor EP4 subtype-like [K04261]
* 128164470: prostaglandin E2 receptor EP4 subtype-like [K04261]
* 128164521: prostaglandin E2 receptor EP4 subtype-like [K04261]
* 128164596: prostaglandin E2 receptor EP4 subtype-like [K04261]
* 128164841: prostaglandin E2 receptor EP4 subtype-like [K04261]
* 128166511: prostaglandin E2 receptor EP4 subtype-like [K04261]
* 128166661: prostaglandin E2 receptor EP4 subtype-like [K04261]
* 128166759: prostaglandin E2 receptor EP4 subtype-like [K04261]
* 128166809: prostaglandin E2 receptor EP4 subtype-like isoform X1 [K04261]
* 128166827: prostaglandin E2 receptor EP4 subtype-like isoform X1 [K04261]
* 128167076: prostaglandin E2 receptor EP4 subtype-like [K04261]
* 128167187: prostaglandin E2 receptor EP4 subtype-like [K04261]
* 128167400: prostaglandin E2 receptor EP4 subtype-like [K04261]
* 128167438: prostaglandin E2 receptor EP4 subtype-like [K04261]
* 128167595: prostaglandin E2 receptor EP4 subtype-like [K04261]
* 128167810: prostaglandin E2 receptor EP4 subtype-like [K04261]
* 128167812: prostaglandin E2 receptor EP4 subtype-like [K04261]
* 128167832: prostaglandin E2 receptor EP4 subtype-like [K04261]
* 128167847: prostaglandin E2 receptor EP4 subtype-like [K04261]
* 128167848: prostaglandin E2 receptor EP4 subtype-like [K04261]
* 128167910: prostaglandin E2 receptor EP4 subtype-like [K04261]
* 128167941: prostaglandin E2 receptor EP4 subtype-like [K04261]
* 128168065: prostaglandin E2 receptor EP3 subtype-like [K04261]
* 128168172: prostaglandin E2 receptor EP4 subtype-like [K04261]
* 128168174: prostaglandin E2 receptor EP4 subtype-like [K04261]
* 128184859: prostaglandin E2 receptor EP4 subtype-like [K04261]
* 128173749: prostaglandin E2 receptor EP4 subtype-like [K04261]
* 128158778: prostaglandin E2 receptor EP4 subtype-like [K04261]
* 128167638: prostaglandin E2 receptor EP4 subtype-like [K04264]
* 128175299: octopamine receptor beta-1R-like [K04265]
* 128177675: adenosine receptor A2b-like [K04266]
* 128184615: uncharacterized protein LOC128184615 [K04266]
* 128185491: uncharacterized protein LOC128185491 [K04266]
* 128186274: melanocortin receptor 5-like [K04266]
* 128189638: G-protein coupled receptor 15-like [K04267]
* 128163203: adenosine receptor A2b-like [K04267]
* 128164301: probable G-protein coupled receptor No9 [K04267]
* 128182706: melanocortin receptor 5-like [K04267]
* 128183131: adenosine receptor A3-like [K04267]
* 128156904: adenosine receptor A3-like [K04267]
* 128187809: G-protein coupled receptor 15-like [K04267]
* 128188456: type-1 angiotensin II receptor A-like [K04270]
* 128178389: adipokinetic hormone/corazonin-related peptide receptor variant I-like isoform X1 [K04280]
* 128178604: adipokinetic hormone/corazonin-related peptide receptor variant I-like [K04280]
* 128173943: mesotocin receptor-like [K04280]
* 128175058: gonadotropin-releasing hormone receptor-like isoform X1 [K04280]
* 128160445: thyrotropin-releasing hormone receptor-like [K04282]
* 128161448: G-protein coupled receptor daf-37-like [K04282]
* 128161492: probable G-protein coupled receptor 139 [K04282]
* 128178826: neuropeptides capa receptor-like [K04282]
* 128191032: FMRFamide receptor-like [K04282]
* 128156385: G-protein coupled receptor dmsr-1-like [K04282]
* 128186535: FMRFamide receptor-like isoform X1 [K04282]
* 128186600: thyrotropin-releasing hormone receptor-like [K04282]
* 128187304: thyrotropin-releasing hormone receptor-like isoform X1 [K04282]
* 128158824: FMRFamide receptor-like [K04282]
* 128176879: melatonin receptor type 1C-like [K04285]
* 128177185: melatonin-related receptor-like [K04285]
* 128183177: melatonin receptor type 1B-A-like [K04285]
* 128167894: melatonin receptor type 1B-A-like [K04285]
* 128157782: protein trapped in endoderm-1-like [K04285]
* 128158128: G-protein coupled receptor 4-like [K04285]
* 128162784: melatonin receptor type 1B-A-like [K04286]
* 128162785: melatonin receptor type 1B-A-like [K04286]
* 128166020: melatonin receptor type 1B-A-like [K04286]
* 128166669: melatonin receptor type 1C-like [K04286]
* 128183176: melatonin receptor type 1B-A-like [K04286]
* 128183178: melatonin receptor type 1B-like [K04286]
* 128167962: histamine H2 receptor-like [K04290]
* 128189307: tyramine receptor Ser-2-like [K04295]
* 128192063: G-protein coupled receptor GRL101-like [K04306]
* 128192066: G-protein coupled receptor GRL101-like [K04306]
* 128160777: G-protein coupled receptor GRL101-like [K04307]
* 128176613: FMRFamide receptor-like [K04322]
* 128191302: olfactory receptor 13G1-like isoform X1 [K04322]
* 128162946: calcitonin gene-related peptide type 1 receptor-like [K04576]
* 128163074: calcitonin receptor-like [K04576]
* 128163075: calcitonin gene-related peptide type 1 receptor-like isoform X1 [K04576]
* 128163672: calcitonin gene-related peptide type 1 receptor-like [K04576]
* 128163830: calcitonin receptor-like [K04576]
* 128164086: calcitonin receptor-like [K04576]
* 128164299: calcitonin receptor-like [K04576]
* 128192296: calcitonin gene-related peptide type 1 receptor-like [K04576]
* 128165344: calcitonin gene-related peptide type 1 receptor-like [K04576]
* 128165345: calcitonin gene-related peptide type 1 receptor-like [K04576]
* 128163078: calcitonin gene-related peptide type 1 receptor-like [K04577]
* 128163103: calcitonin gene-related peptide type 1 receptor-like isoform X1 [K04577]
* 128163374: calcitonin gene-related peptide type 1 receptor-like [K04577]
* 128163505: calcitonin gene-related peptide type 1 receptor-like [K04577]
* 128164267: calcitonin gene-related peptide type 1 receptor-like [K04577]
* 128162736: corticotropin-releasing factor receptor 2-like isoform X1 [K04579]
* 128178032: PDF receptor-like [K04579]
* 128164052: corticotropin-releasing factor receptor 2-like isoform X1 [K04579]
* 128176502: PDF receptor-like [K04583]
* 128162346: calcitonin gene-related peptide type 1 receptor-like [K04585]
* 128162552: secretin receptor-like isoform X1 [K04585]
* 128162651: secretin receptor-like isoform X1 [K04585]
* 128162652: secretin receptor-like isoform X1 [K04585]
* 128162654: secretin receptor-like [K04585]
* 128164085: secretin receptor-like isoform X1 [K04585]
* 128183187: secretin receptor-like [K04585]
* 128183188: secretin receptor-like [K04585]
* 128184102: parathyroid hormone/parathyroid hormone-related peptide receptor-like isoform X1 [K04585]
* 128155618: vasoactive intestinal polypeptide receptor 2-like isoform X1 [K04585]
* 128157197: parathyroid hormone 2 receptor-like [K04586]
* 128187046: metabotropic glutamate receptor 3-like [K04605]
* 128189217: metabotropic glutamate receptor 3-like [K04606]
* 128158900: metabotropic glutamate receptor 3-like [K04606]
* 128184778: metabotropic glutamate receptor 1-like [K04604]
* 128161564: metabotropic glutamate receptor 8-like [K04609]
* 128189183: metabotropic glutamate receptor 6-like isoform X1 [K04610]
* 128170115: gamma-aminobutyric acid type B receptor subunit 2-like [K04615]
* 128184147: glutamate [NMDA] receptor subunit 1-like isoform X1 [K05208]
* 128164795: glutamate receptor ionotropic, NMDA 2B-like isoform X1 [K05210]
* 128165219: glutamate receptor ionotropic, NMDA 2B-like isoform X1 [K05210]
* 128155264: gamma-aminobutyric acid receptor alpha-like isoform X1 [K05175]
* 128155672: gamma-aminobutyric acid receptor alpha-like isoform X1 [K05175]
* 128155267: gamma-aminobutyric acid receptor subunit beta-like [K05181]
* 128175062: neuronal acetylcholine receptor subunit beta-3-like [K04804]
* 128164297: neuronal acetylcholine receptor subunit alpha-3-like [K04805]
* 128178399: neuronal acetylcholine receptor subunit alpha-3-like [K04805]
* 128178401: acetylcholine receptor subunit beta-like [K04805]
* 128191185: neuronal acetylcholine receptor subunit alpha-3-like [K04805]
* 128179685: neuronal acetylcholine receptor subunit alpha-3-like [K04805]
* 128182682: neuronal acetylcholine receptor subunit beta-3-like [K04805]
* 128182994: neuronal acetylcholine receptor subunit beta-2-like isoform X1 [K04805]
* 128155367: neuronal acetylcholine receptor subunit alpha-3-like [K04805]
* 128155730: neuronal acetylcholine receptor subunit alpha-3-like [K04805]
* 128155745: neuronal acetylcholine receptor subunit alpha-6-like [K04805]
* 128155763: neuronal acetylcholine receptor subunit alpha-3-like [K04805]
* 128156500: neuronal acetylcholine receptor subunit alpha-3-like [K04805]
* 128156906: acetylcholine receptor subunit beta-type acr-3-like [K04805]
* 128172583: acetylcholine receptor subunit alpha-like [K04805]
* 128157555: neuronal acetylcholine receptor subunit alpha-3-like [K04805]
* 128189054: acetylcholine receptor subunit delta-like [K04807]
* 128190111: neuronal acetylcholine receptor subunit non-alpha-2-like [K04807]
* 128191158: neuronal acetylcholine receptor subunit alpha-6-like [K04807]
* 128164523: acetylcholine receptor subunit beta-like [K04807]
* 128164882: acetylcholine receptor subunit alpha-like [K04807]
* 128160548: neuronal acetylcholine receptor subunit beta-2-like [K04808]
* 128189373: neuronal acetylcholine receptor subunit alpha-6-like [K04808]
* 128161234: neuronal acetylcholine receptor subunit beta-4-like [K04808]
* 128162073: acetylcholine receptor subunit alpha-1-B-like [K04808]
* 128162081: neuronal acetylcholine receptor subunit alpha-6-like [K04808]
* 128190011: acetylcholine receptor subunit beta-type unc-29-like [K04808]
* 128190141: neuronal acetylcholine receptor subunit alpha-2-like [K04808]
* 128191427: neuronal acetylcholine receptor subunit alpha-6-like [K04808]
* 128179265: neuronal acetylcholine receptor subunit alpha-6-like [K04808]
* 128179297: neuronal acetylcholine receptor subunit alpha-3-like isoform X1 [K04808]
* 128179860: neuronal acetylcholine receptor subunit alpha-6-like [K04808]
* 128192911: neuronal acetylcholine receptor subunit alpha-3-like [K04808]
* 128181152: neuronal acetylcholine receptor subunit alpha-3-like [K04808]
* 128181395: acetylcholine receptor subunit beta-like 1 [K04808]
* 128181844: neuronal acetylcholine receptor subunit alpha-6-like [K04808]
* 128181845: neuronal acetylcholine receptor subunit alpha-6-like [K04808]
* 128181937: neuronal acetylcholine receptor subunit alpha-6-like [K04808]
* 128166934: neuronal acetylcholine receptor subunit alpha-6-like [K04808]
* 128166935: neuronal acetylcholine receptor subunit alpha-6-like [K04808]
* 128166937: neuronal acetylcholine receptor subunit alpha-6-like [K04808]
* 128166938: acetylcholine receptor subunit beta-type unc-29-like [K04808]
* 128167250: neuronal acetylcholine receptor subunit alpha-6-like [K04808]
* 128168211: neuronal acetylcholine receptor subunit alpha-10-like [K04808]
* 128155527: neuronal acetylcholine receptor subunit alpha-6-like [K04808]
* 128155881: neuronal acetylcholine receptor subunit alpha-6-like [K04808]
* 128156455: neuronal acetylcholine receptor subunit alpha-6-like [K04808]
* 128156824: neuronal acetylcholine receptor subunit alpha-6-like [K04808]
* 128173809: acetylcholine receptor subunit beta-like [K04808]
* 128175736: neuronal acetylcholine receptor subunit alpha-9-like isoform X1 [K04808]
* 128158933: neuronal acetylcholine receptor subunit beta-2-like [K04808]
* 128188715: neuronal acetylcholine receptor subunit alpha-2-like [K04808]
* 128159714: neuronal acetylcholine receptor subunit beta-2-like [K04809]
* 128160152: neuronal acetylcholine receptor subunit alpha-7-like [K04809]
* 128176753: acetylcholine receptor subunit beta-type unc-29-like [K04809]
* 128161235: neuronal acetylcholine receptor subunit alpha-7-like [K04809]
* 128161609: neuronal acetylcholine receptor subunit beta-2-like [K04809]
* 128162058: neuronal acetylcholine receptor subunit alpha-7-like [K04809]
* 128162069: neuronal acetylcholine receptor subunit alpha-7-like [K04809]
* 128162117: neuronal acetylcholine receptor subunit alpha-7-like [K04809]
* 128177049: acetylcholine receptor subunit beta-like 1 [K04809]
* 128189608: neuronal acetylcholine receptor subunit alpha-7-like [K04809]
* 128190029: neuronal acetylcholine receptor subunit alpha-6-like [K04809]
* 128163367: neuronal acetylcholine receptor subunit alpha-7-like [K04809]
* 128190829: neuronal acetylcholine receptor subunit alpha-6-like [K04809]
* 128163373: neuronal acetylcholine receptor subunit alpha-7-like [K04809]
* 128163515: neuronal acetylcholine receptor subunit alpha-6-like [K04809]
* 128163586: neuronal acetylcholine receptor subunit alpha-6-like [K04809]
* 128163685: neuronal acetylcholine receptor subunit alpha-7-like [K04809]
* 128163849: neuronal acetylcholine receptor subunit alpha-7-like [K04809]
* 128164004: neuronal acetylcholine receptor subunit alpha-6-like [K04809]
* 128164244: neuronal acetylcholine receptor subunit alpha-7-like [K04809]
* 128178468: neuronal acetylcholine receptor subunit alpha-7-like [K04809]
* 128191495: neuronal acetylcholine receptor subunit beta-2-like [K04809]
* 128167607: neuronal acetylcholine receptor subunit beta-3-like isoform X1 [K04809]
* 128155829: acetylcholine receptor subunit beta-like [K04809]
* 128156029: acetylcholine receptor subunit beta-like [K04809]
* 128169142: neuronal acetylcholine receptor subunit alpha-7-like [K04809]
* 128186776: neuronal acetylcholine receptor subunit alpha-7-like [K04809]
* 128157224: neuronal acetylcholine receptor subunit alpha-7-like [K04809]
* 128157385: acetylcholine receptor subunit beta-like [K04809]
* 128159037: neuronal acetylcholine receptor subunit alpha-7-like [K04809]
* 128189831: neuronal acetylcholine receptor subunit alpha-9-like [K04810]
* 128191992: acetylcholine receptor subunit beta-type unc-29-like [K04810]
* 128155605: neuronal acetylcholine receptor subunit alpha-10-like [K04810]
* 128156602: neuronal acetylcholine receptor subunit non-alpha-2-like [K04810]
* 128162065: neuronal acetylcholine receptor subunit alpha-6-like [K04811]
* 128162091: acetylcholine receptor subunit beta-like 1 [K04811]
* 128164229: neuronal acetylcholine receptor subunit alpha-9-like [K04811]
* 128184364: acetylcholine receptor subunit beta-type lev-1-like [K04811]
* 128184705: neuronal acetylcholine receptor subunit alpha-10-like [K04811]
* 128156622: neuronal acetylcholine receptor subunit alpha-10-like [K04811]
* 128170708: neuronal acetylcholine receptor subunit alpha-10-like isoform X1 [K04811]
* 128170720: neuronal acetylcholine receptor subunit alpha-10-like isoform X1 [K04811]
* 128158189: neuronal acetylcholine receptor subunit alpha-9-like [K04811]
* 128163901: neuronal acetylcholine receptor subunit alpha-2-like [K04812]
* 128164791: acetylcholine receptor subunit beta-like [K04812]
* 128182211: acetylcholine receptor subunit beta-like [K04812]
* 128183470: acetylcholine receptor subunit beta-like [K04812]
* 128155642: acetylcholine receptor subunit gamma-like [K04812]
* 128155973: acetylcholine receptor subunit beta-like [K04812]
* 128181856: neuronal acetylcholine receptor subunit beta-2-like [K04813]
* 128157911: neuronal acetylcholine receptor subunit beta-2-like [K04813]
* 128158934: neuronal acetylcholine receptor subunit beta-2-like [K04813]
* 128189668: acetylcholine receptor subunit beta-type unc-29-like [K04814]
* 128163131: neuronal acetylcholine receptor subunit beta-3-like [K04814]
* 128163189: acetylcholine receptor subunit beta-type lev-1-like [K04814]
* 128178112: neuronal acetylcholine receptor subunit non-alpha-2-like [K04814]
* 128163466: neuronal acetylcholine receptor subunit beta-3-like [K04814]
* 128163647: neuronal acetylcholine receptor subunit alpha-6-like [K04814]
* 128163718: neuronal acetylcholine receptor subunit beta-3-like [K04814]
* 128163964: neuronal acetylcholine receptor subunit beta-3-like [K04814]
* 128164279: neuronal acetylcholine receptor subunit beta-3-like [K04814]
* 128164883: neuronal acetylcholine receptor subunit beta-3-like [K04814]
* 128179682: neuronal acetylcholine receptor subunit alpha-6-like [K04814]
* 128193257: acetylcholine receptor subunit beta-like 1 [K04814]
* 128166312: acetylcholine receptor subunit beta-like [K04814]
* 128181533: neuronal acetylcholine receptor subunit alpha-6-like [K04814]
* 128184609: neuronal acetylcholine receptor subunit alpha-2-like [K04814]
* 128156691: acetylcholine receptor subunit beta-like [K04814]
* 128157007: neuronal acetylcholine receptor subunit alpha-5-like [K04814]
* 128173508: neuronal acetylcholine receptor subunit beta-3-like [K04814]
* 128158580: neuronal acetylcholine receptor subunit beta-3-like [K04814]
* 128189291: neuronal acetylcholine receptor subunit beta-2-like [K04816]
* 128183469: acetylcholine receptor subunit alpha-like [K04816]
* 128188433: P2X purinoceptor 4-like [K05218]
* 128155490: glutamate receptor 1-like isoform X1 [K05197]
* 128193102: glutamate receptor 2-like [K05198]
* 128157242: glutamate receptor-like [K05198]
* 128157394: glutamate receptor 2-like [K05198]
* 128157238: glutamate receptor 3-like [K05199]
* 128157239: glutamate receptor-like [K05200]
* 128156593: glutamate receptor ionotropic, kainate 2-like [K05202]
* 128186383: glutamate receptor ionotropic, kainate 2-like [K05202]
* 128186385: LOW QUALITY PROTEIN: uncharacterized protein LOC128186385 [K05202]
* 128188917: glutamate receptor ionotropic, kainate 3-like [K05203]
* 128165827: glutamate receptor ionotropic, kainate 2-like [K05203]
* 128165831: glutamate receptor U1-like [K05203]
* 128155992: glutamate receptor ionotropic, kainate 3-like isoform X1 [K05203]
* 128188909: glutamate receptor ionotropic, kainate 3-like [K05203]
* 128156445: glycine receptor subunit alpha-2-like isoform X1 [K05193]
* 128156923: glycine receptor subunit alphaZ1-like isoform X1 [K05193]
* 128160442: glycine receptor subunit alpha-2-like [K05194]
* 128160657: glycine receptor subunit alpha-2-like [K05194]
* 128191760: glutamate-gated chloride channel alpha-like [K05194]
* 128192434: glycine receptor subunit alpha-2-like isoform X1 [K05194]
* 128192811: glycine receptor subunit alpha-2-like isoform X1 [K05194]
* 128156588: glycine receptor subunit alpha-2-like [K05194]
* 128158241: glycine receptor subunit alpha-2-like isoform X1 [K05194]
* 128176516: glutamate-gated chloride channel alpha-like isoform X1 [K05195]
* 128190291: glycine receptor subunit alpha-2-like isoform X1 [K05195]
* 128191595: glycine receptor subunit alpha-3-like isoform X1 [K05195]
* 128192433: glycine receptor subunit alpha-2-like [K05195]
* 128192436: glycine receptor subunit alpha-2-like isoform X1 [K05195]
* 128184841: glycine receptor subunit alpha-2-like [K05195]
* 128156444: glycine receptor subunit alpha-2-like isoform X1 [K05195]
* 128157043: glycine receptor subunit alpha-3-like [K05195]
* 128184468: translocator protein-like [K05770]
* 128155401: thyroid hormone receptor beta-A-like [K08362]
* 128156406: membrane-associated progesterone receptor component 1-like [K17278]
* 128190184: sigma intracellular receptor 2-like [K26171]

The pathway described above: Neuroactive ligand-receptor interaction - Magallana angulata (Portugese oyster)
KEGG pathway canu04080
